One subsystem of EMBL GEMs Williamsia herbipolensis ARP1, a genome-scale metabolic model of Williamsia herbipolensis ARP1: 6 reactions and 9 genes.
The model file names no subsystems; reactions are grouped by the subsystem or pathway that their identifiers have in BiGG, VMH, KEGG or MetaCyc, so a group may be only a fragment of its pathway.

- L-Alanine ⇌ D-Alanine in the cytosol. Alanine racemase (EC 5.1.1.1), encoded by WP_045822072.1.
- 2-Oxoglutarate + L-Alanine ⇌ L-Glutamate + Pyruvate in the cytosol. L-alanine transaminase (EC 2.6.1.2), encoded by WP_045821950.1 or WP_045823432.1.
- 2-Oxoglutarate + L-Aspartate ⇌ L-Glutamate + Oxaloacetate in the cytosol. Aspartate transaminase (EC 2.6.1.1), encoded by WP_045821764.1 or WP_045821950.1 or WP_045824491.1 or WP_082080009.1.
- L-Asparagine + H2O → L-Aspartate + Ammonium in the cytosol. L-asparaginase (EC 3.5.1.38), encoded by WP_045823068.1.
- L-Aspartate + ATP + L-Glutamine + H2O → AMP + L-Asparagine + L-Glutamate + H+ + Diphosphate in the cytosol. Asparagine synthase (glutamine-hydrolysing) (EC 6.3.5.4), encoded by WP_045823109.1.
- L-Aspartate + H2O + O2 → Hydrogen peroxide + Ammonium + Oxaloacetate in the cytosol. L-aspartate oxidase (EC 1.4.3.2), encoded by WP_065973450.1.

Subsystem: Alanine and Aspartate Metabolism